Organism: Rattus norvegicus (translated from human by orthology)

Regulation collected from pathway and interaction resources:
1. Amh (Anti-Muellerian hormone) activates [this gene product] [CellTalkDB, DLRP, Fantom5, Guide2Pharma, HINT, HPMR, HPRD, KEGG, Ramilowski2015, SIGNOR, STRING, SignaLink3, UniProt, Wang, connectomeDB2020, iTALK; PMID 7997230, 34155118, 8889695, 889, 8119126, 16446785, 18988627, 23331499]
2. Bmp6 (Bone morphogenetic protein 6) activates [this gene product] [SignaLink3, Wang; PMID 16446785, 23331499]
3. A0A8I5ZXN2 acts on [this gene product] [HPRD, PhosphoPoint; PMID 11420127]
4. Tgfbr1 acts on [this gene product] [HPRD, PhosphoPoint; PMID 11420127]
5. Signalling regulators without a cited paper, each activates [this gene product]: A6HQI1, A6I1F0, A6IS27, A6KI71, A6KKY0, Bmp4, Gdf6 [Wang]; F1MAE8 [KEGG, Wang]; Mif, Mifl2 [KEGG]
6. Nr5a1 (Steroidogenic factor 1) induces transcription of [this gene product] [ARACNe-GTEx, ExTRI, GEREDB, TFactS, DoRothEA confidence A; PMID 12724325, 14656482]
7. Apc represses transcription of [this gene product] [TRRUST; PMID 12724325]
8. Ctnnb1 induces transcription of [this gene product] [TFactS; PMID 12724325]
9. E2f4 regulates transcription of [this gene product] [HTRIdb; PMID 17531812]
10. Binding partners, no direction known: Cdc37 [HINT, IntAct; PMID 33961781, 25036637]; Hsp90aa1 [HINT, Lit-BM-17; PMID 33961781, 22939624, 25036637]; Hsp90ab1 [HINT, IntAct, Lit-BM-17; PMID 33961781, 22939624]

Target: Amhr2
Identifier: Q62893
Protein name: Anti-Muellerian hormone type-2 receptor